5-phospho-alpha-D-ribose 1-diphosphate biosynthesis in Candidatus Velamenicoccus archaeovorus

Class: Metabolic intermediate biosynthesis. Proteins placed by automatic annotation (unreviewed entries).

Sub-pathway: 5-phospho-alpha-D-ribose 1-diphosphate from D-ribose 5-phosphate (route I)
Step 1 of 1: ribose-phosphate diphosphokinase (EC 2.7.6.1). Genes: prs (BU251_00625, A0A410P2U6)
  D-ribose 5-phosphate + ATP = 5-phospho-alpha-D-ribose 1-diphosphate + AMP + H(+) [RHEA:15609]
